Organism: Triticum dicoccoides
Source: MapMan bin assignment (PLAZA 5.0)

Genes assigned to this bin (3):
- LOC119300668 (stromal 70 kDa heat shock-related protein, chloroplastic-like)
- LOC119308063 (stromal 70 kDa heat shock-related protein, chloroplastic-like)
- LOC119330397 (stromal 70 kDa heat shock-related protein, chloroplastic-like)

MapMan bin: Protein homeostasis > protein quality control > plastidial Hsp70 chaperone system > chaperone (cpHsc70)
Identifier: 19.1.4.1
Parent bin: Protein homeostasis > protein quality control > plastidial Hsp70 chaperone system
